# Folate biosynthesis - Herbaspirillum rubrisubalbicans
KEGG pathway hrb00790
Organism: Herbaspirillum rubrisubalbicans (Prokaryotes > Bacteria > Betaproteobacteria > Herbaspirillum)
The steps and any description are KEGG's general ones. This genome's genes are matched to them by orthology.
Class: Metabolism > Metabolism of cofactors and vitamins

Tetrahydrofolate biosynthesis, GTP => THF (module M00126, complete in this genome)
1. GTP => Formamidopyrimidine nucleoside triphosphate. GTP + H2O <=> Formamidopyrimidine nucleoside triphosphate (R00428, EC 3.5.4.16). Catalysed by GTP cyclohydrolase IA: folE (Hrubri_4699); GTP cyclohydrolase IB: Hrubri_2621.
2. Formamidopyrimidine nucleoside triphosphate => 2,5-Diaminopyrimidine nucleoside triphosphate. Formamidopyrimidine nucleoside triphosphate + H2O <=> 2,5-Diaminopyrimidine nucleoside triphosphate + Formate (R05046, EC 3.5.4.16). Catalysed by GTP cyclohydrolase IA: folE; GTP cyclohydrolase IB: Hrubri_2621.
3. 2,5-Diaminopyrimidine nucleoside triphosphate <=> 2,5-Diamino-6-(5'-triphosphoryl-3',4'-trihydroxy-2'-oxopentyl)-amino-4-oxopyrimidine (R05048, EC 3.5.4.16). Catalysed by GTP cyclohydrolase IA: folE; GTP cyclohydrolase IB: Hrubri_2621.
4. 2,5-Diamino-6-(5'-triphosphoryl-3',4'-trihydroxy-2'-oxopentyl)-amino-4-oxopyrimidine => 7,8-Dihydroneopterin 3'-triphosphate. 7,8-Dihydroneopterin 3'-triphosphate + H2O <=> 2,5-Diamino-6-(5'-triphosphoryl-3',4'-trihydroxy-2'-oxopentyl)-amino-4-oxopyrimidine (R04639, EC 3.5.4.16). Catalysed by GTP cyclohydrolase IA: folE; GTP cyclohydrolase IB: Hrubri_2621.
5. 7,8-Dihydroneopterin 3'-triphosphate => Dihydroneopterin phosphate. 7,8-Dihydroneopterin 3'-triphosphate + H2O <=> Dihydroneopterin phosphate + Diphosphate (R04638, EC 3.6.1.67). Catalysed by dihydroneopterin triphosphate diphosphatase: ntpA (Hrubri_0220).
6. Dihydroneopterin phosphate => 7,8-Dihydroneopterin. Reaction R04621. No gene is listed for this step.
- Alternative to steps 5-6: 7,8-Dihydroneopterin 3'-triphosphate => 7,8-Dihydroneopterin. 7,8-Dihydroneopterin 3'-triphosphate + 3 H2O <=> 7,8-Dihydroneopterin + 3 Orthophosphate (R04620, EC 3.1.3.1). Catalysed by alkaline phosphatase D: phoA (Hrubri_0553).
7. 7,8-Dihydroneopterin => 6-(Hydroxymethyl)-7,8-dihydropterin. 7,8-Dihydroneopterin <=> Glycolaldehyde + 6-(Hydroxymethyl)-7,8-dihydropterin (R03504, EC 4.1.2.25). Catalysed by 7,8-dihydroneopterin aldolase/epimerase/oxygenase: folB (Hrubri_4339).
8. 6-(Hydroxymethyl)-7,8-dihydropterin => 6-Hydroxymethyl-7,8-dihydropterin diphosphate. ATP + 6-(Hydroxymethyl)-7,8-dihydropterin <=> AMP + 6-Hydroxymethyl-7,8-dihydropterin diphosphate (R03503, EC 2.7.6.3). Catalysed by 2-amino-4-hydroxy-6-hydroxymethyldihydropteridine diphosphokinase: folK (Hrubri_0597).
9. From the product of step 7: 6-(Hydroxymethyl)-7,8-dihydropterin => Dihydropteroate. 6-(Hydroxymethyl)-7,8-dihydropterin + 4-Aminobenzoate <=> Dihydropteroate + H2O (R03066, EC 2.5.1.15). Catalysed by dihydropteroate synthase: folP (Hrubri_1204).
10. From the product of step 8: 6-Hydroxymethyl-7,8-dihydropterin diphosphate => Dihydropteroate. 6-Hydroxymethyl-7,8-dihydropterin diphosphate + 4-Aminobenzoate <=> Diphosphate + Dihydropteroate (R03067, EC 2.5.1.15). Catalysed by dihydropteroate synthase: folP.
11. Dihydropteroate => Dihydrofolate. ATP + Dihydropteroate + L-Glutamate <=> ADP + Orthophosphate + Dihydrofolate (R02237, EC 6.3.2.12, 6.3.2.17). Catalysed by dihydrofolate synthase / folylpolyglutamate synthase: folC (Hrubri_3305).
12. Dihydrofolate <=> Tetrahydrofolate. Tetrahydrofolate + NAD+ <=> Dihydrofolate + NADH + H+ (R00936, EC 1.5.1.3). Catalysed by dihydrofolate reductase: folA (Hrubri_3463). Alternatively: Tetrahydrofolate + NADP+ <=> Dihydrofolate + NADPH + H+ (R00939, EC 1.5.1.3). Catalysed by dihydrofolate reductase: folA.

PreQ1 biosynthesis, GTP => 7-Aminomethyl-7-deazaguanine (module M00988, complete in this genome)
1. GTP => Formamidopyrimidine nucleoside triphosphate. Reaction R00428 (folE, Hrubri_2621), as in step 1 of module M00126.
2. Formamidopyrimidine nucleoside triphosphate => 2,5-Diaminopyrimidine nucleoside triphosphate. Reaction R05046 (folE, Hrubri_2621), as in step 2 of module M00126.
3. 2,5-Diaminopyrimidine nucleoside triphosphate => 2,5-Diamino-6-(5'-triphosphoryl-3',4'-trihydroxy-2'-oxopentyl)-amino-4-oxopyrimidine. Reaction R05048 (folE, Hrubri_2621), as in step 3 of module M00126.
4. 2,5-Diamino-6-(5'-triphosphoryl-3',4'-trihydroxy-2'-oxopentyl)-amino-4-oxopyrimidine => 7,8-Dihydroneopterin 3'-triphosphate. Reaction R04639 (folE, Hrubri_2621), as in step 4 of module M00126.
5. 7,8-Dihydroneopterin 3'-triphosphate => 6-Carboxy-5,6,7,8-tetrahydropterin. 7,8-Dihydroneopterin 3'-triphosphate + H2O <=> 6-Carboxy-5,6,7,8-tetrahydropterin + Acetaldehyde + Triphosphate (R09959, EC 4.1.2.50). Catalysed by 6-pyruvoyltetrahydropterin/6-carboxytetrahydropterin synthase: Hrubri_2092.
6. 6-Carboxy-5,6,7,8-tetrahydropterin => 7-Carboxy-7-carbaguanine. 6-Carboxy-5,6,7,8-tetrahydropterin <=> 7-Carboxy-7-carbaguanine + Ammonia (R10002, EC 4.3.99.3). Catalysed by 7-carboxy-7-deazaguanine synthase: Hrubri_2091.
7. 7-Carboxy-7-carbaguanine => 7-Cyano-7-carbaguanine. 2 ATP + Ammonia + 7-Carboxy-7-carbaguanine <=> 2 AMP + 2 Diphosphate + 7-Cyano-7-carbaguanine (R09978, EC 6.3.4.20). Catalysed by 7-cyano-7-deazaguanine synthase: Hrubri_4111.
8. 7-Cyano-7-carbaguanine => 7-Aminomethyl-7-carbaguanine. 7-Aminomethyl-7-carbaguanine + 2 NADP+ <=> 7-Cyano-7-carbaguanine + 2 NADPH + 2 H+ (R07605, EC 1.7.1.13). Catalysed by 7-cyano-7-deazaguanine reductase: queF (Hrubri_3872).

Molybdenum cofactor biosynthesis, GTP => molybdenum cofactor (module M00880, complete in this genome)
1. GTP => (8S)-3',8-Cyclo-7,8-dihydroguanosine 5'-triphosphate. GTP + S-Adenosyl-L-methionine + Reduced acceptor <=> (8S)-3',8-Cyclo-7,8-dihydroguanosine 5'-triphosphate + 5'-Deoxyadenosine + L-Methionine + Acceptor (R09394, EC 4.1.99.22). Catalysed by GTP 3',8-cyclase: moaA (Hrubri_1766), moaA (Hrubri_3621).
2. (8S)-3',8-Cyclo-7,8-dihydroguanosine 5'-triphosphate => Precursor Z. (8S)-3',8-Cyclo-7,8-dihydroguanosine 5'-triphosphate + H2O <=> Precursor Z + Diphosphate (R11372, EC 4.6.1.17). Catalysed by cyclic pyranopterin monophosphate synthase: moaC (Hrubri_0629).
3. Precursor Z => Molybdopterin. Precursor Z + 2 Thiocarboxy-[sulfur-carrier protein] <=> Molybdopterin + 2 Sulfur-carrier protein (R09395, EC 2.8.1.12). Catalysed by molybdopterin synthase catalytic subunit: moaE (Hrubri_1981).
4. Molybdopterin => Adenylated molybdopterin. ATP + Molybdopterin <=> Diphosphate + Adenylated molybdopterin (R09726, EC 2.7.7.75). Catalysed by molybdopterin adenylyltransferase: mog (Hrubri_1731).
5. Adenylated molybdopterin => Molybdoenzyme molybdenum cofactor. Adenylated molybdopterin + Molybdate <=> Molybdoenzyme molybdenum cofactor + AMP + H2O (R09735, EC 2.10.1.1). Catalysed by molybdopterin molybdotransferase: moeA (Hrubri_1764), moeA (Hrubri_1977).

Further reactions
- GTP => 2,5-Diamino-6-(5-phospho-D-ribosylamino)pyrimidin-4(3H)-one. GTP + 4 H2O <=> Formate + 2,5-Diamino-6-(5-phospho-D-ribosylamino)pyrimidin-4(3H)-one + 2 Orthophosphate (R00425, EC 3.5.4.25). Catalysed by GTP cyclohydrolase II: ribA (Hrubri_4723); 3,4-dihydroxy 2-butanone 4-phosphate synthase / GTP cyclohydrolase II: ribAB (Hrubri_3553).
- 7,8-Dihydroneopterin 3'-triphosphate => 6-Pyruvoyltetrahydropterin. 7,8-Dihydroneopterin 3'-triphosphate <=> 6-Pyruvoyltetrahydropterin + Triphosphate (R04286, EC 4.2.3.12). Catalysed by 6-pyruvoyltetrahydropterin/6-carboxytetrahydropterin synthase: Hrubri_2092.
- 7,8-Dihydroneopterin => 7,8-Dihydroxanthopterin. 7,8-Dihydroneopterin + Oxygen <=> 7,8-Dihydroxanthopterin + Formate + Glycolaldehyde (R11037, EC 1.13.11.81). Catalysed by 7,8-dihydroneopterin aldolase/epimerase/oxygenase: folB.
- 7,8-Dihydroneopterin <=> 7,8-Dihydromonapterin (R11073, EC 5.1.99.8). Catalysed by 7,8-dihydroneopterin aldolase/epimerase/oxygenase: folB.
- Dihydrofolate <=> Folate. Dihydrofolate + NAD+ <=> Folate + NADH + H+ (R02235, EC 1.5.1.3). Catalysed by dihydrofolate reductase: folA.
- Folate => Tetrahydrofolate. Tetrahydrofolate + 2 NAD+ <=> Folate + 2 NADH + 2 H+ (R00937, EC 1.5.1.3). Catalysed by dihydrofolate reductase: folA.
- Tetrahydrofolate <=> THF-L-glutamate. ATP + Tetrahydrofolate + L-Glutamate <=> ADP + Orthophosphate + THF-L-glutamate (R00942, EC 6.3.2.17). Catalysed by dihydrofolate synthase / folylpolyglutamate synthase: folC.
- Folate => Tetrahydrofolate. Tetrahydrofolate + 2 NADP+ <=> Folate + 2 NADPH + 2 H+ (R00940, EC 1.5.1.3). Catalysed by dihydrofolate reductase: folA.
- Dihydrofolate <=> Folate. Dihydrofolate + NADP+ <=> Folate + NADPH + H+ (R02236, EC 1.5.1.3). Catalysed by dihydrofolate reductase: folA.
- Tetrahydrobiopterin => 4a-Hydroxytetrahydrobiopterin. L-Phenylalanine + Tetrahydrobiopterin + Oxygen <=> L-Tyrosine + 4a-Hydroxytetrahydrobiopterin (R07211, EC 1.14.16.1). Catalysed by phenylalanine-4-hydroxylase: phhA (Hrubri_4203).
- 4a-Hydroxytetrahydrobiopterin => Dihydrobiopterin. 4a-Hydroxytetrahydrobiopterin <=> Dihydrobiopterin + H2O (R04734, EC 4.2.1.96). Catalysed by 4a-hydroxytetrahydrobiopterin dehydratase: Hrubri_1256.
- 7,8-Dihydrobiopterin => Tetrahydrobiopterin. Tetrahydrobiopterin + NADP+ <=> 7,8-Dihydrobiopterin + NADPH + H+ (R11765, EC 1.5.1.3). Catalysed by dihydrofolate reductase: folA.
- Molybdoenzyme molybdenum cofactor => Guanylyl molybdenum cofactor. Molybdoenzyme molybdenum cofactor + GTP <=> Guanylyl molybdenum cofactor + Diphosphate (R11581, EC 2.7.7.77). Catalysed by molybdenum cofactor guanylyltransferase: mobA (Hrubri_1765).
- Chorismate => 4-Amino-4-deoxychorismate. Chorismate + L-Glutamine <=> 4-Amino-4-deoxychorismate + L-Glutamate (R01716, EC 2.6.1.85). Catalysed by para-aminobenzoate synthetase / 4-amino-4-deoxychorismate lyase: pabB (Hrubri_1372).
- 4-Amino-4-deoxychorismate => 4-Aminobenzoate. 4-Amino-4-deoxychorismate <=> 4-Aminobenzoate + Pyruvate (R05553, EC 4.1.3.38). Catalysed by para-aminobenzoate synthetase / 4-amino-4-deoxychorismate lyase: pabB.
- THF-polyglutamate <=> THF-polyglutamate. ATP + THF-polyglutamate(n) + L-Glutamate <=> ADP + Orthophosphate + THF-polyglutamate(n+1) (R04241, EC 6.3.2.17). Catalysed by dihydrofolate synthase / folylpolyglutamate synthase: folC.

Modules complete in this genome
- Tetrahydrofolate biosynthesis, GTP => THF (M00126)
- Molybdenum cofactor biosynthesis, GTP => molybdenum cofactor (M00880)
- PreQ1 biosynthesis, GTP => 7-Aminomethyl-7-deazaguanine (M00988)
